# beta-Lactam resistance - Clavibacter nebraskensis
KEGG pathway cmc01501
Organism: Clavibacter nebraskensis (Prokaryotes > Bacteria > Actinomycetota > Clavibacter)
The steps and any description are KEGG's general ones. This genome's genes are matched to them by orthology.
Class: Human Diseases > Drug resistance: antimicrobial

[Interactions and regulation (reference wiring, genes placed by orthology)]
* CMN_02784 [penP] inhibits beta-Lactam antibiotics.
* beta-Lactam antibiotics inhibits ftsI.
* beta-Lactam antibiotics activates CMN_02836 [blaR1].

[Genes]
* CMN_02836: bla regulator protein blaR1 [K02172]
* ftsI (CMN_01843): Cmm ortholog CMM_1865; Cms ortholog CMS_1367 [K03587; EC 3.4.16.4]
* CMN_02784: conserved hypothetical protein [K17836; EC 3.5.2.6]
